MapMan bin: RNA processing > organelle machinery > RNA modification > tRNA modification > MnmA pathway > tRNA thiouridylase
Species: Schrenkiella parvula
Database: MapMan bin assignment (PLAZA 5.0)
Identifier: 16.11.3.1.1.1
Parent bin: RNA processing > organelle machinery > RNA modification > tRNA modification > MnmA pathway

Genes assigned to this bin (1):
- Sp1g37990
